Pentose and glucuronate interconversion in Chelatococcus composti

Class: Carbohydrate metabolism. Proteins placed by automatic annotation (unreviewed entries).

Member: glucuronate isomerase (EC 5.3.1.12). Genes: uxaC (HNQ73_001233, A0A841K5N5)
  D-glucuronate = D-fructuronate [RHEA:13049]
  aldehydo-D-galacturonate = keto-D-tagaturonate [RHEA:27702]
Member: mannonate dehydratase (EC 4.2.1.8). Genes: uxuA (HNQ73_000273, A0A841K2U8), uxuA (HNQ73_003318, A0A841KIA6)
  D-mannonate = 2-dehydro-3-deoxy-D-gluconate + H2O [RHEA:20097]
